Flp/Tad pili in Geodermatophilus obscurus DSM 43160

Genome GCF_000025345.1 (Actinomycetota); 7 of 12 orthologous groups present.

- CpaB, Flp/Tad pilus assembly protein CpaB/RcpC (COG3745): GOBS_RS04335 (WP_012947078.1, 215 aa), GOBS_RS16785 (WP_012949455.1, 244 aa)
- CpaE, Flp/Tad pilus assembly ATPase CpaE/TadZ, contains N-terminal REC/TadZ_N domain (COG4963): GOBS_RS02955 (WP_012946813.1, 357 aa), GOBS_RS03360 (WP_012946888.1, 270 aa), GOBS_RS20875 (WP_012950258.1, 431 aa)
- CpaF, Flp/Tad pilus assembly ATPase CpaF/TadA (COG4962): GOBS_RS02960 (WP_012946814.1, 379 aa), GOBS_RS03365 (WP_012946889.1, 471 aa), GOBS_RS05710 (WP_243697645.1, 233 aa), GOBS_RS05955 (WP_279432648.1, 201 aa), GOBS_RS16775 (WP_012949453.1, 468 aa), GOBS_RS17085 (WP_041241550.1, 64 aa), GOBS_RS28830 (WP_041241481.1, 116 aa)
- Flp, Flp/Tad pilus pilin protein Flp (COG3847): GOBS_RS16800 (WP_012949458.1, 79 aa)
- TadB, Flp/Tad pilus assembly platform protein TadB (COG4965): GOBS_RS02965 (WP_012946815.1, 264 aa), GOBS_RS03370 (WP_012946890.1, 300 aa), GOBS_RS05960 (WP_012947398.1, 285 aa), GOBS_RS05965 (WP_012947399.1, 313 aa), GOBS_RS16770 (WP_012949452.1, 310 aa)
- TadC, Flp/Tad pilus assembly platform protein TadC (COG2064): GOBS_RS02970 (WP_166487269.1, 241 aa), GOBS_RS16765 (WP_012949451.1, 295 aa)
- TadE, Flp/Tad pilus assembly protein TadE/TadG (TadG includes C-terminal von Willebrand factor A (vWFA) domain) (COG4961): GOBS_RS16795 (WP_012949457.1, 132 aa)
Not found in this genome: CpaA (COG4960), CpaC (COG4964), RcpB (COG6008), TadD (COG5010), TadF (COG6007)
